# Cell wall organisation > cellulose > cellulose synthase complex (CSC) > CSC components

Organism: Lonicera japonica
Source: MapMan bin assignment (PLAZA 5.0)

Cell wall organisation > cellulose > cellulose synthase complex (CSC) > CSC components > cellulose synthase (CesA) (10):
- Lj8C690T4
- Lj8A680T47
- Lj7A571T39
- Lj7C375T19
- Lj9C633T3
- Lj9C719T5
- Lj8A694T47
- Lj2C1144T9
- Lj1A1174T76
- Lj4C698T16

Cell wall organisation > cellulose > cellulose synthase complex (CSC) > CSC components > class-A endo-1,4-beta-glucanase (KOR) (4):
Lj5A310T39 Lj6C804T20 Lj7A366T73 Lj9A240T73

Identifier: 21.1.1.1
Parent bin: Cell wall organisation > cellulose > cellulose synthase complex (CSC)
Child terms with annotated genes: Cell wall organisation > cellulose > cellulose synthase complex (CSC) > CSC components > cellulose synthase (CesA) (10); Cell wall organisation > cellulose > cellulose synthase complex (CSC) > CSC components > class-A endo-1,4-beta-glucanase (KOR) (4)
